Organism: Burkholderia cenocepacia J2315. Proteins placed by automatic annotation (unreviewed entries).

Member: glutathione gamma-glutamate hydrolase (EC 3.4.19.13); gamma-glutamyltransferase (EC 2.3.2.2). Genes: BCAL0714 (B4E9R4), ggt1 (BCAM1955, B4EMT7)
  an S-substituted glutathione + H2O = an S-substituted L-cysteinylglycine + L-glutamate [RHEA:59468]
  an N-terminal (5-L-glutamyl)-[peptide] + an alpha-amino acid = 5-L-glutamyl amino acid + an N-terminal L-alpha-aminoacyl-[peptide] [RHEA:23904]
  glutathione + H2O = L-cysteinylglycine + L-glutamate [RHEA:28807]
Member: glutathione gamma-glutamate hydrolase (EC 3.4.19.13); gamma-glutamyltransferase (EC 2.3.2.2). Genes: ggt2 (BCAM1309, B4EHU9)
  an S-substituted glutathione + H2O = an S-substituted L-cysteinylglycine + L-glutamate [RHEA:59468]
  glutathione + H2O = L-cysteinylglycine + L-glutamate [RHEA:28807]
  an N-terminal (5-L-glutamyl)-[peptide] + an alpha-amino acid = 5-L-glutamyl amino acid + an N-terminal L-alpha-aminoacyl-[peptide] [RHEA:23904]

Pathway: glutathione metabolism (sulfur metabolism) in Burkholderia cenocepacia J2315.
